MapMan bin: Coenzyme metabolism > tetrapyrrol biosynthesis > uroporphyrinogen III formation > porphobilinogen deaminase
Species: Vaccinium macrocarpon
Database: MapMan bin assignment (PLAZA 5.0)
Identifier: 7.12.2.2
Parent bin: Coenzyme metabolism > tetrapyrrol biosynthesis > uroporphyrinogen III formation

Genes assigned to this bin (1):
- vmacro11667
